Organism: Marchantia polymorpha
Source: MapMan bin assignment (MapMan store resource 538)

Actin connecting factor (1):
mapoly0001s0286

MapMan bin: Cytoskeleton organisation > nuclear dynamics > nuclear envelope to cytoskeleton bridging
Identifier: 20.4.1
Parent bin: Cytoskeleton organisation > nuclear dynamics
Child terms with annotated genes: Cytoskeleton organisation > nuclear dynamics > nuclear envelope to cytoskeleton bridging > actin cytoskeleton connecting factor (SINE) (1)
